Organism: Thermoflexibacter ruber. Proteins placed by automatic annotation (unreviewed entries).

Sub-pathway: UDP-alpha-D-glucuronate from UDP-alpha-D-glucose
Step 1 of 1: UDP-glucose 6-dehydrogenase (EC 1.1.1.22). Genes: SAMN04488541_101727 (A0A1I2G7C4)
  UDP-alpha-D-glucose + 2 NAD(+) + H2O = UDP-alpha-D-glucuronate + 2 NADH + 3 H(+) [RHEA:23596]

Pathway: UDP-alpha-D-glucuronate biosynthesis (nucleotide-sugar biosynthesis) in Thermoflexibacter ruber.
